Type IVB secretion/DNA transfer system in Listeria monocytogenes EGD-e

Genome GCF_000196035.1 (Bacilli); 1 of 7 orthologous groups present.

- DotG, Type IVB secretion/DNA transfer system protein DotG/IcmE, contains pentapeptide repeats (COG1357): lmo0077 (NP_463610.1, 212 aa), lmo2312 (NP_465836.1, 156 aa)
Not found in this genome: DotC (COG6034), DotD (COG6035), DotE (COG6036), DotF (COG6037), DotH (COG6038), DotN (COG6039)
